Organism: Actinomyces ruminicola. Proteins placed by automatic annotation (unreviewed entries).

Sub-pathway: 4-amino-2-methyl-5-diphosphomethylpyrimidine from 5-amino-1-(5-phospho-D-ribosyl)imidazole
Step 2 of 3: hydroxymethylpyrimidine kinase (EC 2.7.1.49); phosphooxymethylpyrimidine kinase (EC 2.7.4.7). Genes: SAMN05216355_11219 (A0A1H0DUK0)
  4-amino-5-hydroxymethyl-2-methylpyrimidine + ATP = 4-amino-2-methyl-5-(phosphooxymethyl)pyrimidine + ADP + H(+) [RHEA:23096]
  4-amino-2-methyl-5-(phosphooxymethyl)pyrimidine + ATP = 4-amino-2-methyl-5-(diphosphooxymethyl)pyrimidine + ADP [RHEA:19893]

Sub-pathway: 4-methyl-5-(2-phosphoethyl)-thiazole from 5-(2-hydroxyethyl)-4-methylthiazole
Step 1 of 1: hydroxyethylthiazole kinase (EC 2.7.1.50). Genes: thiM (SAMN05216355_11221, A0A1H0DUK4)
  5-(2-hydroxyethyl)-4-methylthiazole + ATP = 4-methyl-5-(2-phosphooxyethyl)-thiazole + ADP + H(+) [RHEA:24212]

Sub-pathway: thiamine phosphate from 4-amino-2-methyl-5-diphosphomethylpyrimidine and 4-methyl-5-(2-phosphoethyl)-thiazole
Step 1 of 1: thiamine phosphate synthase (EC 2.5.1.3). Genes: thiE (SAMN05216355_11220, A0A1H0DUG6)
  2-(2-carboxy-4-methylthiazol-5-yl)ethyl phosphate + 4-amino-2-methyl-5-(diphosphooxymethyl)pyrimidine + 2 H(+) = thiamine phosphate + CO2 + diphosphate [RHEA:47848]
  4-methyl-5-(2-phosphooxyethyl)-thiazole + 4-amino-2-methyl-5-(diphosphooxymethyl)pyrimidine + H(+) = thiamine phosphate + diphosphate [RHEA:22328]
  2-[(2R,5Z)-2-carboxy-4-methylthiazol-5(2H)-ylidene]ethyl phosphate + 4-amino-2-methyl-5-(diphosphooxymethyl)pyrimidine + 2 H(+) = thiamine phosphate + CO2 + diphosphate [RHEA:47844]

Sub-pathway: thiamine diphosphate from thiamine phosphate
Step 1 of 1: thiamine-phosphate kinase (EC 2.7.4.16). Genes: thiL (SAMN05216355_10549, A0A1H0BWG2)
  thiamine phosphate + ATP = thiamine diphosphate + ADP [RHEA:15913]

Not placed at a step:
Member: pyridoxal kinase (EC 2.7.1.35). Genes: SAMN05216355_102105 (A0A1H0ASL6)
  pyridoxal + ATP = pyridoxal 5'-phosphate + ADP + H(+) [RHEA:10224]

Pathway: thiamine diphosphate biosynthesis (cofactor biosynthesis) in Actinomyces ruminicola.
